Organism: Glycine max
Source: MapMan bin assignment (PLAZA 5.0)

Genes assigned to this bin (61):
LOC100803459, LOC100802279, LOC100816826, LOC102665444, LOC100801554, LOC100782264, LOC100794350, LOC100791112, LOC100793220, LOC100792697, LOC100792674, LOC100797630, LOC100527846, LOC100787866, LOC100500034, LOC100793759, LOC100784186, LOC100818220, LOC100796929, LOC100800956, LOC100792786, LOC100788356, LOC100799605, LOC100776667, LOC100818575,
LOC100793847, LOC100805219, LOC100819829, LOC100818760, LOC106794109, LOC100795331, LOC100793315, LOC100782044, LOC100500293, LOC100819299, LOC100499686, LOC100810878, LOC100798739, LOC100819218, LOC100812914, LOC100794280, LOC102670536, LOC100801468, LOC100790599, LOC100819833, LOC100795847, LOC100814766, LOC100795316, LOC100794781, LOC100792163,
LOC100780407, LOC100805178, LOC100815434, LOC100790242, LOC100819504, Glyma.13G226100, LOC100777080, LOC100814995, LOC102662192, LOC100796367, LOC100783215

MapMan bin: Cell wall organisation > cell wall proteins > hydroxyproline-rich glycoprotein activities > arabinogalactan-protein activities > Fasciclin-type arabinogalactan protein (FLA)
Identifier: 21.4.1.1.3
Parent bin: Cell wall organisation > cell wall proteins > hydroxyproline-rich glycoprotein activities > arabinogalactan-protein activities
